# Terf2
Organism: Mus musculus (translated from human by orthology)
Modification: phosphorylation
Evidence: text mining, prediction, high-throughput screens or automatic expansion of pathway diagrams; not curated as such by hand; the effect may be indirect

Proteins and sites reported downstream:
1. Terf2ip: Ser202 [REACH; PMID 31476350]